# Polycomb repressive complex - Zea mays (maize)
KEGG pathway zma03083
Organism: Zea mays (maize) (Eukaryotes > Plants > Monocots > Grass family)
Projected from a reference pathway through KEGG orthologs, so not all of it need apply to this organism.
Class: Genetic Information Processing > Chromosome

Genes
* 100191509: uncharacterized protein LOC100191509 [K09667; EC 2.4.1.255]
* 100192585: putative ubiquitin-conjugating enzyme family [K06689; EC 2.3.2.23]
* 100192684: putative ubiquitin-conjugating enzyme family [K06689; EC 2.3.2.23]
* 100192813: uncharacterized protein LOC100192813 [K06689; EC 2.3.2.23]
* 100193107: uncharacterized protein LOC100193107 [K03094]
* 100193206: uncharacterized protein LOC100193206 [K06067; EC 3.5.1.98]
* 100193936: uncharacterized protein LOC100193936 [K11838; EC 3.4.19.12]
* 100194235: uncharacterized protein LOC100194235 [K11838; EC 3.4.19.12]
* 100216826: uncharacterized protein LOC100216826 [K14963]
* 100273419: uncharacterized protein LOC100273419 isoform 1 [K04683]
* 100273924: Histone acetyltransferase HAC1 [K04498; EC 2.3.1.48]
* 100274131
* 100274243: uncharacterized protein LOC100274243 [K03115]
* 100276374: uncharacterized protein LOC100276374 [K14963]
* 100279610: putative RING zinc finger domain superfamily protein isoform 1 [K10695; EC 2.3.2.27]
* 100280388: uncharacterized protein LOC100280388 [K03094]
* 100280571: uncharacterized protein LOC100280571 [K06689; EC 2.3.2.23]
* 100281596: Putative E3 ubiquitin-protein ligase RING1 [K10695; EC 2.3.2.27]
* 100281830: ubiquitin-conjugating enzyme E2-17 kDa [K06689; EC 2.3.2.23]
* 100282249: SKP1-like protein 1B [K03094]
* 100283299: uncharacteriized protein LOC100283299 [K03094]
* 100283448: casein kinase II subunit beta-4 [K03115]
* 100283679: uncharacterized protein LOC100283679 [K04683]
* 100285413: uncharacterized protein LOC100285413 [K06689; EC 2.3.2.23]
* 100285914: uncharacterized protein LOC100285914 [K03094]
* 100286031: SKP1-like protein 1A [K03094]
* 100286223: uncharacterized protein LOC100286223 [K06689; EC 2.3.2.23]
* 100381672: uncharacterized protein LOC100381672 [K09667; EC 2.4.1.255]
* 100381748: Ubiquitin carboxyl-terminal hydrolase 13 [K11838; EC 3.4.19.12]
* 100383020: Transcription factor-like protein DPB [K04683]
* 100383192: WD40 repeat protein [K11805]
* 100383306: ubiquitin carboxyl-terminal hydrolase 12 [K11838; EC 3.4.19.12]
* 100383546: putative RING zinc finger domain superfamily protein [K10695; EC 2.3.2.27]
* 100383827: uncharacterized protein LOC100383827 [K11838; EC 3.4.19.12]
* 103627556: protein TRANSPARENT TESTA GLABRA 1 [K11805]
* 103628047: histone-binding protein MSI1 homolog isoform X1 [K10752]
* 103628765: SKP1-like protein 1 [K03094]
* 103633326: COMPASS-like H3K4 histone methylase component WDR5B [K14963]
* 103636175: transcription factor-like protein DPB [K04683]
* 103642794: ubiquitin carboxyl-terminal hydrolase 2 [K11844; EC 3.4.19.12]
* 103643702: histone-binding protein MSI1 homolog [K10752]
* 103645322: putative E3 ubiquitin-protein ligase RING1a [K10695; EC 2.3.2.27]
* 103646346: uncharacterized protein LOC103646346 [K14827]
* 103647570: ubiquitin carboxyl-terminal hydrolase 2 [K11844; EC 3.4.19.12]
* 103647870: SKP1-like protein 1A [K03094]
* 103648145: SKP1-like protein 1 [K03094]
* 103648149: SKP1-like protein 1 [K03094]
* 103648178: SKP1-like protein 1 [K03094]
* 103649426: SKP1-like protein 1 [K03094]
* 103649432: SKP1-like protein 1 [K03094]
* 103650456: probable histone acetyltransferase HAC-like 3 isoform X1 [K04498; EC 2.3.1.48]
* 103651070: uncharacterized protein LOC103651070 [K06689; EC 2.3.2.23]
* 103651156: ubiquitin carboxyl-terminal hydrolase 13 isoform X4 [K11838; EC 3.4.19.12]
* 103652383: SKP1-like protein 1 [K03094]
* 103653200: uncharacterized protein LOC103653200 isoform X2 [K11844; EC 3.4.19.12]
* 103654927: ubiquitin-conjugating enzyme E2 28-like [K06689; EC 2.3.2.23]
* 103654967: probable histone acetyltransferase HAC-like 1 isoform X1 [K04498; EC 2.3.1.48]
* 118474115: SKP1-like protein 1 [K03094]
* 118476267: SKP1-like protein 1 [K03094]
* 541665: ubiquitin conjugating enzyme [K06689; EC 2.3.2.23]
* HDA108 (541681): histone deacetylase 108 [K06067; EC 3.5.1.98]
* 541823: CK2 regulatory subunit B1 [K03115]
* 541824: uncharacterized protein LOC541824 [K03115]
* 541931: histone deacetylase HDA101 [K06067; EC 3.5.1.98]
* 541934: nucleosome/chromatin assembly factor
* 541953: histone deacetylase [K06067; EC 3.5.1.98]
* 541954: histone-lysine N-methyltransferase EZ1 [K11430; EC 2.1.1.356]
* 541955: histone-lysine N-methyltransferase EZ3 [K11430; EC 2.1.1.356]
* 542075: polycomb group protein FIE1 [K11462]
* 542076: polycomb group protein FIE2 [K11462]
* 542084: nucleosome/chromatin assembly factor 104 [K10752]
* 542087: nucleosome/chromatin assembly factor group
* 542512
* 542545: MSI type nucleosome/chromatin assembly factor
* 542628: uncharacterized protein LOC542628 [K03115]
* 542659: histone-lysine N-methyltransferase EZ2 [K11430; EC 2.1.1.356]
